Cryopyrin-Associated Periodic Syndromes
Mus musculus, Rat Genome Database disease ontology annotations

A group of rare autosomal dominant diseases, commonly characterized by atypical URTICARIA (hives) with systemic symptoms that develop into end-organ damage. The atypical hives do not involve T-cell or autoantibody. Cryopyrin-associated periodic syndrome includes three previously distinct disorders: Familial cold autoinflammatory syndrome; Muckle-Wells Syndrome; and CINCA Syndrome, that are now considered to represent a disease continuum, all caused by NLRP3 protein mutations.

Identifier: DOID:9008464
Synonyms: cryopyrin-associated periodic syndrome; cryopyrinopathies; cryopyrinopathy; familial cold urticaria; familial cold urticarias; FCU
Parent terms: is a syndrome; is a Hereditary Autoinflammatory Diseases
Child terms with annotated genes: Muckle-Wells syndrome (2); CINCA syndrome (1); familial cold autoinflammatory syndrome (5); Cold Hypersensitivity (1)
Evidence codes: ISO sequence orthology

Genes annotated directly (8):
- Nlrc4 (NLR family, CARD domain containing 4): ISO from CTD
- Nlrp12 (NLR family, pyrin domain containing 12): ISO from ClinVar PMID:25741868
- Mme (membrane metallo endopeptidase): ISO from CTD PMID:12928894
- Il17a (interleukin 17A): treatment, ISO PMID:21637346
- Plcg2 (phospholipase C, gamma 2): ISO from CTD; ISO from ClinVar PMID:16199547
- Nlrp3 (NLR family, pyrin domain containing 3): ISO from ClinVar PMID:11687797; ISO from CTD PMID:11687797
- Slc6a5 (solute carrier family 6 (neurotransmitter transporter, glycine), member 5): ISO from OMIA PMID:21420493
- Il1rn (interleukin 1 receptor antagonist): ISO PMID:16899778

Further genes annotated to more specific terms (2):
Rapgefl1, Trpa1
